Organism: Herminiimonas fonticola. Proteins placed by automatic annotation (unreviewed entries).

Sub-pathway: glutaryl-CoA from L-lysine
Step 6 of 6: dihydrolipoyllysine-residue succinyltransferase (EC 2.3.1.61). Genes: EV677_2806 (A0A4R6G1T8)
  N(6)-[(R)-dihydrolipoyl]-L-lysyl-[protein] + succinyl-CoA = N(6)-[(R)-S(8)-succinyldihydrolipoyl]-L-lysyl-[protein] + CoA [RHEA:15213]

Pathway: L-lysine degradation via saccharopine pathway (amino-acid degradation) in Herminiimonas fonticola.
